Organism: Brassica oleracea
Source: MapMan bin assignment (PLAZA 5.0)

Genes assigned to this bin (2):
- BolC2t11681H
- BolC7t44406H

MapMan bin: Protein homeostasis > protein quality control > mitochondrial Hsp70 chaperone system > co-chaperone (Hsp40)
Identifier: 19.1.3.2
Parent bin: Protein homeostasis > protein quality control > mitochondrial Hsp70 chaperone system
